Bacillus cytotoxicus CH_4

Carbohydrate-active enzymes of this genome, by CAZy family (locus or protein name [GenBank protein]).
Taxonomy ID: 580165
Lineage: cellular organisms; Bacteria; Bacillati; Bacillota; Bacilli; Caryophanales; Bacillaceae; Bacillus; Bacillus cereus group
Glycoside Hydrolases (GH) in 20 proteins; GlycosylTransferases (GT) in 36 proteins; Carbohydrate Esterases (CE) in 10 proteins; Auxiliary Activitys (AA) in 2 proteins; Carbohydrate-Binding Modules (CBM) in 11 proteins

GH1
  CG478_008280 [AWC48414.1]
  CG478_010345 [AWC48778.1]
GH4
  CG478_020765 [AWC50583.1]
GH13
  CG478_009865 [AWC48695.1]
  CG478_015535 [AWC49669.1]
  CG478_012985 [AWC49211.1]
GH18+CBM2
  CG478_012895 [AWC49194.1]
GH23
  CG478_022245 [AWC50998.1]
  CG478_007290 [AWC48233.1]
GH25
  CG478_005500 [AWC47922.1]
  CG478_002760 [AWC47479.1]
GH73
  CG478_019120 [AWC50960.1]
  CG478_007000 [AWC48182.1]
GH126
  CG478_020795 [AWC50589.1]
GH170
  CG478_010995 [AWC48885.1]
  CG478_011130 [AWC48909.1]
GT1
  CG478_006310 [AWC48058.1]
  CG478_006315 [AWC48059.1]
GT2
  CG478_020860 [AWC50602.1]
  CG478_021020 [AWC50632.1]
  CG478_009555 [AWC50895.1]
  CG478_005780 [AWC50867.1]
  CG478_008650 [AWC50888.1]
  CG478_021720 [AWC50765.1]
  CG478_021750 [AWC50771.1]
  CG478_021735 [AWC50768.1]
  CG478_009575 [AWC50896.1]
GT2+GT2
  CG478_004640 [AWC47779.1]
  CG478_004645 [AWC47780.1]
  CG478_004970 [AWC47833.1]
GT4
  CG478_021685 [AWC50759.1]
  CG478_003475 [AWC47591.1]
  CG478_003495 [AWC47593.1]
  CG478_007815 (BshA) [AWC48328.1]
GT5
  CG478_019390 [AWC50365.1]
GT26
  CG478_021680 [AWC50758.1]
GT28
  CG478_014705 (MurG) [AWC49518.1]
  CG478_005545 [AWC47931.1]
  CG478_012545 [AWC49130.1]
GT35
  CG478_019385 [AWC50364.1]
GT51
  CG478_008210 [AWC48402.1]
  CG478_021495 [AWC50721.1]
  CG478_010140 [AWC48742.1]
  CG478_012290 [AWC49099.1]
  CG478_005490 [AWC47921.1]
  CG478_007745 [AWC48315.1]
GT102
  CG478_005775 [AWC47967.1]
GT119
  CG478_014710 [AWC50927.1]
  CG478_015180 [AWC49601.1]
  CG478_010710 [AWC48830.1]
  CG478_016245 [AWC49799.1]
  CG478_009620 [AWC48650.1]
CE4
  CG478_014190 [AWC49419.1]
  CG478_012665 (PdaA) [AWC49153.1]
  CG478_003840 [AWC47654.1]
  CG478_006660 [AWC48122.1]
  CG478_015445 [AWC49651.1]
  CG478_020745 [AWC50580.1]
  CG478_000870 (PdaB) [AWC47175.1]
  CG478_013095 [AWC49230.1]
CE9
  CG478_015730 (NagA) [AWC50940.1]
CE14
  CG478_007820 (Bshb1) [AWC48329.1]
AA10
  CG478_004290 [AWC47718.1]
AA10+CBM5
  CG478_002815 [AWC47490.1]
CBM34+GH13
  CG478_015530 [AWC49668.1]
CBM50
  CG478_017685 (SpoviD) [AWC50066.1]
  CG478_008060 [AWC48373.1]
  CG478_008095 [AWC48379.1]
CBM50+CBM50
  CG478_004825 [AWC47811.1]
CBM50+CBM50+GH18
  CG478_013035 [AWC49220.1]
CBM68+CBM48+GH13
  CG478_018705 (PulA) [AWC50244.1]
CBMnc+GH13
  CG478_019405 [AWC50368.1]